Chromatin organisation > nucleosome remodeling > ETL1 chromatin remodeling complex
Prasinoderma coloniale, MapMan bin assignment (PLAZA 5.0)

Identifier: 12.4.6
Parent bin: Chromatin organisation > nucleosome remodeling
Child terms with annotated genes: Chromatin organisation > nucleosome remodeling > ETL1 chromatin remodeling complex > ATPase component Etl1 (2)

Chromatin organisation > nucleosome remodeling > ETL1 chromatin remodeling complex > ATPase component Etl1 (2):
- PRCOL_00000445
- PRCOL_00004139
